Dimethylallyl diphosphate biosynthesis in Flavobacterium dankookense

Class: Isoprenoid biosynthesis. Proteins placed by automatic annotation (unreviewed entries).

Other members. Genes: BC748_1493 (A0A4R6QCY6)
